Organism: Quercus lobata
Source: MapMan bin assignment (PLAZA 5.0)

Genes assigned to this bin (4):
LOC115982529, QL03p001871, QL03p002083, QL03p002537

MapMan bin: Vesicle trafficking > ER export trafficking > vesicle tethering > TRAPP-I tethering complex > component TRAPPC6/TRS33
Identifier: 22.1.3.1.6
Parent bin: Vesicle trafficking > ER export trafficking > vesicle tethering > TRAPP-I tethering complex
